MapMan bin: Lipid metabolism > lipid trafficking > endoplasmic reticulum-plasma membrane lipid transfer > lipid transfer protein (ORP3a)
Species: Triticum turgidum
Database: MapMan bin assignment (PLAZA 5.0)
Identifier: 5.8.1.1
Parent bin: Lipid metabolism > lipid trafficking > endoplasmic reticulum-plasma membrane lipid transfer

Genes assigned to this bin (2):
- TRITD4Bv1G127330
- TRITD4Av1G043690
